EMBL GEMs Pseudovibrio ascidiaceicola DSM 16392: Membrane Metabolism
Organism: Pseudovibrio ascidiaceicola DSM 16392
10 reactions and 1 gene.
The model file names no subsystems; reactions are grouped by the subsystem or pathway that their identifiers have in BiGG, VMH, KEGG or MetaCyc, so a group may be only a fragment of its pathway.

reaction | equation | compartment | EC | gene rule | PMID
FASm220 | 3 H+ + (S)-Methylmalonyl-CoA + 2 NADPH + Arachidic acid => CO2 + CoA + H2O + 2 NADP+ + Methyl behenic acid | cytosol | - | WP_093518041.1 | -
FASm240 | 3 H+ + (S)-Methylmalonyl-CoA + 2 NADPH + Methyl behenic acid => CO2 + CoA + H2O + 2 NADP+ + Dimethyl lignoceric acid | cytosol | - | WP_093518041.1 | -
FASm260 | 3 H+ + (S)-Methylmalonyl-CoA + 2 NADPH + Dimethyl lignoceric acid => CO2 + CoA + H2O + 2 NADP+ + Tri-methyl hexacosanoate | cytosol | - | WP_093518041.1 | -
FASm280 | 3 H+ + (S)-Methylmalonyl-CoA + 2 NADPH + Tri-methyl hexacosanoate => CO2 + CoA + H2O + 2 NADP+ + Tetra-methyl octacosanoate | cytosol | - | WP_093518041.1 | -
PDIMAS | 2 H+ + 2 Tetra-methyl octacosanoate + Phthiocerol A => 2 H2O + Phthiocerol dimycocerosate A (Mtb) | cytosol | - | - | -
GGLUCT2 | 5 L Glutamyl L alanine => L-Alanine + 5-Oxoproline | cytosol | - | - | -
PREPTHS | 14 H+ + 2 Malonyl-CoA + 2 (S)-Methylmalonyl-CoA + 10 NADPH + Eicosanoyl-ACP (n-C20:0) => 2 CO2 + 4 CoA + 5 H2O + 10 NADP+ + Phthiocerol precursor bound ACP | cytosol | - | - | -
PREPHACPH | H2O + Phthiocerol precursor bound ACP => Acyl carrier protein + H+ + Phthiocerol precursor | cytosol | - | - | -
PHTHDLS | H+ + Phthiocerol precursor => CO2 + Phthiodolone | cytosol | - | - | -
PHTHS | S-Adenosyl-L-methionine + NADPH + Phthiodolone => S-Adenosyl-L-homocysteine + NADP+ + Phthiocerol A | cytosol | - | - | -